Glycine biosynthesis in Candidatus Tokpelaia hoelldobleri

Class: Amino-acid biosynthesis. Proteins placed by automatic annotation (unreviewed entries).

Sub-pathway: glycine from L-serine
Step 1 of 1: glycine hydroxymethyltransferase (EC 2.1.2.1). Genes: glyA (BHV28_07700, A0A1U9JUE2)
  (6R)-5,10-methylene-5,6,7,8-tetrahydrofolate + glycine + H2O = (6S)-5,6,7,8-tetrahydrofolate + L-serine [RHEA:15481]
